Glycerol degradation via glycerol kinase pathway in Psychroflexus gondwanensis ACAM 44

Class: Polyol metabolism. Proteins placed by automatic annotation (unreviewed entries).

Sub-pathway: sn-glycerol 3-phosphate from glycerol
Step 1 of 1: glycerol kinase (EC 2.7.1.30). Genes: glpK (pgond44_00450, N1X3B7)
  glycerol + ATP = sn-glycerol 3-phosphate + ADP + H(+) [RHEA:21644]
